Organism: Chenopodium quinoa
Source: MapMan bin assignment (MapMan store resource 546)

Genes assigned to this bin (2):
- aur62014308-ra
- aur62034103-ra

MapMan bin: Protein biosynthesis > ribosome biogenesis > rRNA biosynthesis > post-transcriptional rRNA modification > methylation > C/D small nucleolar ribonucleoprotein (snoRNP) rRNA methylation complex > auxiliary assembly component NUFIP
Identifier: 17.1.1.2.1.5.5
Parent bin: Protein biosynthesis > ribosome biogenesis > rRNA biosynthesis > post-transcriptional rRNA modification > methylation > C/D small nucleolar ribonucleoprotein (snoRNP) rRNA methylation complex
